Pathway: Two-component system - Gemmata massiliana
KEGG pathway gms02020
Organism: Gemmata massiliana (Prokaryotes > Bacteria > Planctomycetota > Gemmata)
The steps and any description are KEGG's general ones. This genome's genes are matched to them by orthology.
Class: Environmental Information Processing > Signal transduction

## Interactions and regulation (reference wiring, genes placed by orthology)
  Key: -> activation, -| inhibition, => induced expression, =| repressed expression, --- binding, -+- dissociation, ..> indirect effect, -/- lost interaction, ... state change.
  Copper is linked to SOIL9_78390 [cusS] (relation type not given)
  SOIL9_78390 [cusS] -> SOIL9_24510 [cusR]/SOIL9_78400 [cusR] (phosphorylation)
  Potassium cation -> SOIL9_02650 [kdpD]
  Zinc cation/Lead is linked to SOIL9_09120 [zraS]/SOIL9_10510 [zraS]/SOIL9_40710 [zraS] (relation type not given)
  SOIL9_09120 [zraS]/SOIL9_10510 [zraS]/SOIL9_40710 [zraS] -> SOIL9_50140 [zraR]/SOIL9_71850 [zraR]/SOIL9_83140 [zraR] (phosphorylation)
  SOIL9_21440 [glnG] => SOIL9_63500 [glnA]/SOIL9_75110 [glnA]
  SOIL9_09130 [atoC] group (SOIL9_09130 [atoC], SOIL9_19650 [atoC], SOIL9_39120 [atoC], SOIL9_72060 [atoC]) => SOIL9_50660 [ACAT]
  SOIL9_02660 [kinB]/SOIL9_77180 [kinB] -> SOIL9_02670 [algB]/SOIL9_77170 [algB] (phosphorylation)
  the complex of SOIL9_05810 [cheA] group (SOIL9_05810 [cheA], SOIL9_09790 [cheA], SOIL9_19500 [cheA], SOIL9_36700 [cheA], SOIL9_51530 [cheA]) + SOIL9_06130 [mcp] group (SOIL9_06130 [mcp], SOIL9_06150 [mcp], SOIL9_06160 [mcp], SOIL9_09180 [mcp], SOIL9_09810 [mcp], SOIL9_09820 [mcp], SOIL9_09830 [mcp], SOIL9_15130 [mcp], SOIL9_19480 [mcp], SOIL9_21450 [mcp], SOIL9_32910 [mcp], SOIL9_36680 [mcp], SOIL9_45440 [mcp], SOIL9_47160 [mcp], SOIL9_57150 [mcp], SOIL9_60830 [mcp], SOIL9_70440 [mcp], SOIL9_71690 [mcp], SOIL9_74490 [mcp], SOIL9_77260 [mcp], SOIL9_85740 [mcp]) + SOIL9_09170 [cheW] group (SOIL9_09170 [cheW], SOIL9_09800 [cheW], SOIL9_14590 [cheW], SOIL9_19490 [cheW], SOIL9_21460 [cheW], SOIL9_36690 [cheW], SOIL9_47150 [cheW], SOIL9_51550 [cheW], SOIL9_51570 [cheW], SOIL9_71720 [cheW], SOIL9_74480 [cheW]) -> SOIL9_09780 [cheY] group (SOIL9_09780 [cheY], SOIL9_09880 [cheY], SOIL9_19470 [cheY], SOIL9_36650 [cheY]); SOIL9_09870 [cheB] group (SOIL9_09870 [cheB], SOIL9_19460 [cheB], SOIL9_24180 [cheB], SOIL9_36660 [cheB], SOIL9_48600 [cheB], SOIL9_51520 [cheB], SOIL9_48580 [cheBR]) (phosphorylation)
  SOIL9_09870 [cheB] group -| SOIL9_06130 [mcp] group (demethylation)
  SOIL9_09860 [cheR] group (SOIL9_09860 [cheR], SOIL9_19450 [cheR], SOIL9_24190 [cheR], SOIL9_36670 [cheR], SOIL9_51560 [cheR], SOIL9_48580 [cheBR]) -> SOIL9_06130 [mcp] group (methylation)
  the complex of SOIL9_06430 [wspA] + SOIL9_06420 [wspB]/SOIL9_06400 [wspD] + SOIL9_06390 [wspE] -> SOIL9_06380 [wspF] (phosphorylation)
  SOIL9_06380 [wspF] -| SOIL9_06430 [wspA] (demethylation)
  SOIL9_06410 [wspC] -> SOIL9_06430 [wspA] (methylation)
  Oxygen is linked to SOIL9_28340 [fixL] (relation type not given)
  unnamed protein product -| SOIL9_13380 [fliA]/SOIL9_67350 [fliA]

## Genes
  SOIL9_03140: family transcriptional regulator : Two component transcriptional regulator, winged helix family OS=Isosphaera pallida (strain ATCC 43644 / DSM 9630 / IS1B) GN=Isop_0022 PE=4 SV=1: Response_reg: Trans_reg_C [K07657]
  SOIL9_22500: alkaline phosphatase : Phosphodiesterase/alkaline phosphatase D OS=Singulisphaera acidiphila (strain ATCC BAA-1392 / DSM 18658 / VKM B-2454 / MOB10) GN=Sinac_7244 PE=4 SV=1: PhoD [K01113; EC 3.1.3.1]
  SOIL9_34920: alkaline phosphatase : Phosphodiesterase/alkaline phosphatase D OS=Singulisphaera acidiphila (strain ATCC BAA-1392 / DSM 18658 / VKM B-2454 / MOB10) GN=Sinac_7244 PE=4 SV=1: PhoD [K01113; EC 3.1.3.1]
  SOIL9_32740: phosphate abc transporter substrate-binding protein : Phosphate-binding protein OS=Desulfosporosinus meridiei (strain ATCC BAA-275 / DSM 13257 / NCIMB 13706 / S10) GN=Desmer_2752 PE=3 SV=1: PBP_like_2 [K02040]
  SOIL9_10890: pdz dhr glgf domain protein : PDZ/DHR/GLGF domain protein OS=Pirellula staleyi (strain ATCC 27377 / DSM 6068 / ICPB 4128) GN=Psta_3926 PE=4 SV=1: Trypsin_2: PDZ_2 [K04771; EC 3.4.21.107]
  SOIL9_14020: peptidase s1 and s6 chymotrypsin hap : Peptidase S1 and S6 chymotrypsin/Hap OS=Planctomyces limnophilus (strain ATCC 43296 / DSM 3776 / IFAM 1008 / 290) GN=Plim_1379 PE=4 SV=1: Trypsin_2: PDZ_2 [K04771; EC 3.4.21.107]
  SOIL9_19300: pdz dhr glgf domain-containing protein : Trypsin-like serine protease with C-terminal PDZ domain OS=Singulisphaera acidiphila (strain ATCC BAA-1392 / DSM 18658 / VKM B-2454 / MOB10) GN=Sinac_5148 PE=4 SV=1: Trypsin_2: PDZ_2 [K04771; EC 3.4.21.107]
  SOIL9_24480: serine protease : Serine protease OS=Azospirillum brasilense GN=ABAZ39_16055 PE=4 SV=1: PDZ_2 [K04771; EC 3.4.21.107]
  SOIL9_27940: protease do : Serine protease, trypsin family OS=uncultured planctomycete GN=HGMM_F01A04C13 PE=4 SV=1: Trypsin_2: PDZ_2: PDZ_2 [K04771; EC 3.4.21.107]
  SOIL9_42480: protease do : Protease Do OS=Pirellula staleyi (strain ATCC 27377 / DSM 6068 / ICPB 4128) GN=Psta_1472 PE=4 SV=1: Trypsin_2: PDZ_2 [K04771; EC 3.4.21.107]
  SOIL9_48370: peptidase s1 and s6 chymotrypsin hap : Peptidase S1 and S6 chymotrypsin/Hap OS=Akkermansia muciniphila CAG:154 GN=BN502_00546 PE=4 SV=1: Trypsin_2: Trypsin_2: PDZ_2 [K04771; EC 3.4.21.107]
  SOIL9_63250: serine protease : HtrA2 peptidase OS=Planctomyces limnophilus (strain ATCC 43296 / DSM 3776 / IFAM 1008 / 290) GN=Plim_1243 PE=4 SV=1: Trypsin_2: PDZ_2 [K04771; EC 3.4.21.107]
  unnamed protein product (SOIL9_78250): BLAST_uniprot: no_hits [K04771; EC 3.4.21.107]
  SOIL9_82080: serine protease : Putative periplasmic serine endoprotease DegP-like OS=alpha proteobacterium Q-1 GN=htrA PE=4 SV=1: PDZ_2 [K04771; EC 3.4.21.107]
  SOIL9_34570: rnd transporter : Efflux transporter, RND family, MFP subunit OS=Desulfobacca acetoxidans (strain ATCC 700848 / DSM 11109 / ASRB2) GN=Desac_1403 PE=4 SV=1: HlyD [K07799]
  SOIL9_34580: acriflavin resistance protein : Acriflavin resistance protein OS=Geobacter uraniireducens (strain Rf4) GN=Gura_2371 PE=4 SV=1: ACR_tran [K07788]
  SOIL9_78390: histidine kinase : Histidine kinase OS=Hyphomicrobium denitrificans 1NES1 GN=HYPDE_40403 PE=4 SV=1: 2CSK_N: HAMP: HisKA: HATPase_c [K07644; EC 2.7.13.3]
  SOIL9_24510: transcriptional regulator : Response regulator with CheY-like receiver domain and winged-helix DNA-binding domain OS=Singulisphaera acidiphila (strain ATCC BAA-1392 / DSM 18658 / VKM B-2454 / MOB10) GN=Sinac_0888 PE=4 SV=1: Response_reg: Trans_reg_C [K07665]
  SOIL9_78400: transcriptional regulator : DNA-binding heavy metal response regulator (Fragment) OS=mine drainage metagenome GN=B2A_07583 PE=4 SV=1: Response_reg: Trans_reg_C [K07665]
  SOIL9_13110: protein containing flagellin : Flagellar protein OS=Geobacillus sp. A8 GN=GA8_04200 PE=4 SV=1: Flagellin_N: Flagellin_C [K02406]
  SOIL9_13380: rna sigma 28 : RNA polymerase sigma factor for flagellar operon FliA OS=uncultured planctomycete GN=HGMM_F11F07C13 PE=4 SV=1: Sigma70_r2: Sigma70_r4_2 [K02405]
  SOIL9_67350: rna polymerase sigma70 : RNA polymerase sigma factor OS=Singulisphaera acidiphila (strain ATCC BAA-1392 / DSM 18658 / VKM B-2454 / MOB10) GN=Sinac_7408 PE=3 SV=1: Sigma70_r2: Sigma70_r3: Sigma70_r4 [K02405]
  SOIL9_13360: flagellar motor protein : MotA/TolQ/ExbB proton channel OS=Planctomyces limnophilus (strain ATCC 43296 / DSM 3776 / IFAM 1008 / 290) GN=Plim_2583 PE=4 SV=1: MotA_ExbB [K02556]
  SOIL9_02650: histidine kinase : Osmosensitive K+ channel His kinase sensor OS=Singulisphaera acidiphila (strain ATCC BAA-1392 / DSM 18658 / VKM B-2454 / MOB10) GN=Sinac_5539 PE=4 SV=1: KdpD: Usp [K07646; EC 2.7.13.3]
  SOIL9_02690: potassium-transporting atpase subunit a : Potassium-transporting ATPase A chain OS=Burkholderia sp. MSh2 GN=kdpA PE=3 SV=1: KdpA [K01546]
  SOIL9_02700: potassium-transporting atpase subunit b : Potassium-transporting ATPase B chain OS=Burkholderia sp. MSh2 GN=kdpB PE=3 SV=1: E1-E2_ATPase: Hydrolase [K01547; EC 7.2.2.6]
  SOIL9_02710: potassium transporter : K transporting ATPase KdpC subunit OS=Burkholderia sp. H160 GN=BH160DRAFT_1372 PE=4 SV=1: KdpC: KdpC [K01548]
  SOIL9_53570: Cytochrome oxidase assembly OS=Planctomyces brasiliensis (strain ATCC 49424 / DSM 5305 / JCM 21570 / NBRC 103401 / IFAM 1448) GN=Plabr_2264 PE=4 SV=1: COX15-CtaA: COX15-CtaA [K02259; EC 1.17.99.9]
  SOIL9_70140: chromosomal replication initiator protein : Chromosomal replication initiator protein dnaA (Fragment) OS=Micromonospora sp. M42 GN=MCBG_03933 PE=3 SV=1: Bac_DnaA: Bac_DnaA_C [K02313]
  SOIL9_72520: chromosomal replication initiator protein : Chromosomal replication initiator protein dnaA OS=uncultured Acidobacteria bacterium A2 PE=3 SV=1: Bac_DnaA: Bac_DnaA_C [K02313]
  SOIL9_84570: response regulator : Response regulator with CheY-like receiver domain and winged-helix DNA-binding domain OS=Singulisphaera acidiphila (strain ATCC BAA-1392 / DSM 18658 / VKM B-2454 / MOB10) GN=Sinac_7219 PE=4 SV=1: Response_reg: Trans_reg_C [K11329]
  SOIL9_09490: Endonuclease/exonuclease/phosphatase OS=Isosphaera pallida (strain ATCC 43644 / DSM 9630 / IS1B) GN=Isop_3201 PE=4 SV=1: Exo_endo_phos [K18353]
  SOIL9_11440: triphosphoribosyl-dephospho-protein : Triphosphoribosyl-dephospho-CoA synthase OS=Gemmata sp. Wa1-1 PE=4 SV=1: CitG [K05966; EC 2.4.2.52]
  SOIL9_68370: abc transporter atp-binding protein : Sulfate-transporting ATPase OS=Planctomyces brasiliensis (strain ATCC 49424 / DSM 5305 / JCM 21570 / NBRC 103401 / IFAM 1448) GN=Plabr_1301 PE=4 SV=1: ABC_tran [K09697; EC 7.2.2.4]
  SOIL9_67790: ABC-type Na+ efflux pump, permease component OS=Singulisphaera acidiphila (strain ATCC BAA-1392 / DSM 18658 / VKM B-2454 / MOB10) GN=Sinac_6077 PE=4 SV=1: ABC2_membrane_2 [K09696]
  SOIL9_82430: transporter : Nitrate/nitrite transporter OS=Desulfomonile tiedjei (strain ATCC 49306 / DSM 6799 / DCB-1) GN=Desti_1770 PE=4 SV=1: MFS_1 [K08177]
  SOIL9_50980: carbon storage regulator : Carbon storage regulator homolog OS=Rhodopirellula sp. SWK7 GN=csrA PE=3 SV=1: CsrA [K03563]
  SOIL9_63680: carbon storage regulator : Carbon storage regulator CsrA OS=Singulisphaera acidiphila (strain ATCC BAA-1392 / DSM 18658 / VKM B-2454 / MOB10) GN=Sinac_6732 PE=4 SV=1: CsrA [K03563]
  SOIL9_75660: carbon storage regulator : Carbon storage regulator homolog OS=Caloranaerobacter azorensis H53214 GN=csrA PE=3 SV=1: CsrA [K03563]
  SOIL9_26350: Flp/Fap pilin component OS=Isosphaera pallida (strain ATCC 43644 / DSM 9630 / IS1B) GN=Isop_0134 PE=4 SV=1: Flp_Fap [K02651]
  SOIL9_32450: Flp/Fap pilin component OS=Isosphaera pallida (strain ATCC 43644 / DSM 9630 / IS1B) GN=Isop_0134 PE=4 SV=1: Flp_Fap [K02651]
  SOIL9_32460: Flp/Fap pilin component OS=Isosphaera pallida (strain ATCC 43644 / DSM 9630 / IS1B) GN=Isop_0134 PE=4 SV=1: Flp_Fap [K02651]
  SOIL9_59840: Flp/Fap pilin component OS=Isosphaera pallida (strain ATCC 43644 / DSM 9630 / IS1B) GN=Isop_0134 PE=4 SV=1: Flp_Fap [K02651]
  SOIL9_59850: Flp/Fap pilin component OS=Isosphaera pallida (strain ATCC 43644 / DSM 9630 / IS1B) GN=Isop_0134 PE=4 SV=1: Flp_Fap [K02651]
  SOIL9_59880: Flp pilus assembly protein CpaB OS=Planctomyces brasiliensis (strain ATCC 49424 / DSM 5305 / JCM 21570 / NBRC 103401 / IFAM 1448) GN=Plabr_1524 PE=4 SV=1: SAF_2: SAF [K02279]
  SOIL9_59890: type ii and iii secretion system protein : Type II and III secretion system protein OS=Pirellula staleyi (strain ATCC 27377 / DSM 6068 / ICPB 4128) GN=Psta_2076 PE=4 SV=1: Secretin [K02280]
  SOIL9_59900: response regulator receiver protein : Response regulator receiver protein OS=Pirellula staleyi (strain ATCC 27377 / DSM 6068 / ICPB 4128) GN=Psta_2077 PE=4 SV=1: Response_reg: AAA_31 [K02282]
  SOIL9_63820: Uncharacterized protein OS=Isosphaera pallida (strain ATCC 43644 / DSM 9630 / IS1B) GN=Isop_3714 PE=4 SV=1: AAA_31 [K02282]
  SOIL9_59910: type ii secretion system protein e : Type II secretion system protein E OS=Pirellula staleyi (strain ATCC 27377 / DSM 6068 / ICPB 4128) GN=Psta_1434 PE=4 SV=1: T2SE [K02283; EC 7.4.2.8]
  SOIL9_63830: type ii secretion system protein e : Type II secretion system protein E OS=Pirellula staleyi (strain ATCC 27377 / DSM 6068 / ICPB 4128) GN=Psta_1434 PE=4 SV=1: T2SE [K02283; EC 7.4.2.8]
  SOIL9_77010: Type II/IV secretion system protein, TadA subfamily protein OS=Rhodopirellula maiorica SM1 GN=RMSM_05347 PE=4 SV=1 [K02283; EC 7.4.2.8]
  SOIL9_59920: Type II secretion system protein OS=Pirellula staleyi (strain ATCC 27377 / DSM 6068 / ICPB 4128) GN=Psta_1433 PE=4 SV=1: T2SF [K12510]
  SOIL9_59930: Type II secretion system F domain protein OS=Planctomyces brasiliensis (strain ATCC 49424 / DSM 5305 / JCM 21570 / NBRC 103401 / IFAM 1448) GN=Plabr_2386 PE=4 SV=1: T2SF [K12511]
  SOIL9_21440: response regulator with -like aaa-type and dna-binding domains : Response regulator with CheY-like receiver, AAA-type ATPase, and DNA-binding domains OS=Singulisphaera acidiphila (strain ATCC BAA-1392 / DSM 18658 / VKM B-2454 / MOB10) GN=Sinac_1278 PE=4 SV=1: Response_reg: Sigma54_activat: HTH_8 [K07712]
  SOIL9_63500: glutamine synthetase : Glutamine synthetase OS=Singulisphaera acidiphila (strain ATCC BAA-1392 / DSM 18658 / VKM B-2454 / MOB10) GN=Sinac_4895 PE=3 SV=1: GSIII_N: Gln-synt_C [K01915; EC 6.3.1.2]
  SOIL9_75110: glutamine synthetase : Glutamine synthetase OS=Blastopirellula marina DSM 3645 GN=DSM3645_13233 PE=3 SV=1: Gln-synt_N: Gln-synt_C [K01915; EC 6.3.1.2]
  SOIL9_09120: sensor protein : Histidine kinase OS=Singulisphaera acidiphila (strain ATCC BAA-1392 / DSM 18658 / VKM B-2454 / MOB10) GN=Sinac_2375 PE=4 SV=1: HisKA: HATPase_c [K07709; EC 2.7.13.3]
  SOIL9_10510: histidine kinase : Histidine kinase OS=uncultured planctomycete GN=HGMM_F12C05C13 PE=4 SV=1: HisKA: HATPase_c [K07709; EC 2.7.13.3]
  SOIL9_40710: histidine kinase : Histidine kinase OS=Singulisphaera acidiphila (strain ATCC BAA-1392 / DSM 18658 / VKM B-2454 / MOB10) GN=Sinac_1279 PE=4 SV=1: HisKA: HATPase_c [K07709; EC 2.7.13.3]
  SOIL9_50140: two sigma54 transcriptional fis family : Two component, sigma54 specific, transcriptional regulator, Fis family OS=Isosphaera pallida (strain ATCC 43644 / DSM 9630 / IS1B) GN=Isop_3482 PE=4 SV=1: Response_reg: Sigma54_activat: HTH_8 [K07713]
  SOIL9_71850: two sigma54 fis family transcriptional regulator : Sigma54 specific transcriptional regulator, Fis family OS=Pirellula staleyi (strain ATCC 27377 / DSM 6068 / ICPB 4128) GN=Psta_4161 PE=4 SV=1: FHA: GAF_2: Sigma54_activat: HTH_8 [K07713]
  SOIL9_83140: fis family transcriptional regulator : Sigma-54 factor interaction domain-containing protein OS=Planctomyces limnophilus (strain ATCC 43296 / DSM 3776 / IFAM 1008 / 290) GN=Plim_0139 PE=4 SV=1: Sigma54_activat: HTH_8 [K07713]
  SOIL9_09130: two sigma54 transcriptional fis family : Response regulator with CheY-like receiver, AAA-type ATPase, and DNA-binding domains OS=Singulisphaera acidiphila (strain ATCC BAA-1392 / DSM 18658 / VKM B-2454 / MOB10) GN=Sinac_2376 PE=4 SV=1: Response_reg: Sigma54_activat: HTH_8 [K07714]
  SOIL9_19650: response regulator with -like aaa-type and dna-binding domains : Response regulator with CheY-like receiver, AAA-type ATPase, and DNA-binding domains OS=Singulisphaera acidiphila (strain ATCC BAA-1392 / DSM 18658 / VKM B-2454 / MOB10) GN=Sinac_1278 PE=4 SV=1: Response_reg: Sigma54_activat: HTH_8 [K07714]
  SOIL9_39120: response regulator with -like aaa-type and dna-binding domains : Response regulator with CheY-like receiver, AAA-type ATPase, and DNA-binding domains OS=Singulisphaera acidiphila (strain ATCC BAA-1392 / DSM 18658 / VKM B-2454 / MOB10) GN=Sinac_7189 PE=4 SV=1: Response_reg: Sigma54_activat: HTH_8 [K07714]
  SOIL9_72060: response regulator with -like aaa-type and dna-binding domains : Response regulator with CheY-like receiver, AAA-type ATPase, and DNA-binding domains OS=Singulisphaera acidiphila (strain ATCC BAA-1392 / DSM 18658 / VKM B-2454 / MOB10) GN=Sinac_7189 PE=4 SV=1: Response_reg: Sigma54_activat: HTH_8 [K07714]
  SOIL9_50660: acetyl-acetyltransferase : Acetyl-CoA acetyltransferase OS=Singulisphaera acidiphila (strain ATCC BAA-1392 / DSM 18658 / VKM B-2454 / MOB10) GN=Sinac_6120 PE=3 SV=1: Thiolase_N: Thiolase_C [K00626; EC 2.3.1.9]
  SOIL9_61990: fis family transcriptional regulator : Sigma54 specific transcriptional regulator, Fis family OS=Anaeromyxobacter sp. (strain Fw109-5) GN=Anae109_1061 PE=4 SV=1: Sigma54_activat: HTH_8 [K10126]
  SOIL9_28250: rna sigma 54 : RNA polymerase sigma-54 factor OS=Singulisphaera acidiphila (strain ATCC BAA-1392 / DSM 18658 / VKM B-2454 / MOB10) GN=Sinac_1313 PE=4 SV=1: Sigma54_AID: Sigma54_CBD: Sigma54_DBD [K03092]
  SOIL9_02660: multi-sensor signal transduction histidine kinase : Histidine kinase OS=Singulisphaera acidiphila (strain ATCC BAA-1392 / DSM 18658 / VKM B-2454 / MOB10) GN=Sinac_5540 PE=4 SV=1: HAMP: PAS_4: HisKA: HATPase_c [K11383; EC 2.7.13.3]
  SOIL9_77180: multi-sensor signal transduction histidine kinase : Histidine kinase OS=Isosphaera pallida (strain ATCC 43644 / DSM 9630 / IS1B) GN=Isop_2815 PE=4 SV=1: HAMP: HisKA: HATPase_c [K11383; EC 2.7.13.3]
  SOIL9_02670: chemotaxis protein : Response regulator with CheY-like receiver, AAA-type ATPase, and DNA-binding domains OS=Singulisphaera acidiphila (strain ATCC BAA-1392 / DSM 18658 / VKM B-2454 / MOB10) GN=Sinac_4685 PE=4 SV=1: Response_reg: Sigma54_activat: HTH_8 [K11384]
  SOIL9_77170: chemotaxis protein : Two component, sigma54 specific, transcriptional regulator, Fis family OS=Isosphaera pallida (strain ATCC 43644 / DSM 9630 / IS1B) GN=Isop_2814 PE=4 SV=1: Response_reg: Sigma54_activat: HTH_8 [K11384]
  SOIL9_09860: chemotaxis protein : Chemotaxis protein methyltransferase OS=Candidatus Methylomirabilis oxyfera GN=cheR PE=4 SV=1: CheR_N: CheR: CheD [K00575; EC 2.1.1.80]
  SOIL9_19450: chemotaxis protein : MCP methyltransferase, CheR-type OS=Pirellula staleyi (strain ATCC 27377 / DSM 6068 / ICPB 4128) GN=Psta_3069 PE=4 SV=1: CheR_N: CheR [K00575; EC 2.1.1.80]
  SOIL9_24190: chemotaxis protein : Methylase of chemotaxis methyl-accepting protein OS=Singulisphaera acidiphila (strain ATCC BAA-1392 / DSM 18658 / VKM B-2454 / MOB10) GN=Sinac_0284 PE=4 SV=1: CheR_N: CheR [K00575; EC 2.1.1.80]
  SOIL9_36670: chemotaxis protein : CheR Chemotaxis protein methyltransferase, MCP methyltransferase, Protein-glutamate O-methyltransferase_ OS=Arthrospira sp. PCC 8005 GN=cheR1 PE=4 SV=1: CheR_N: CheR [K00575; EC 2.1.1.80]
  SOIL9_51560: protein-glutamate o-methyltransferase : Protein-glutamate O-methyltransferase OS=Anaeromyxobacter sp. (strain Fw109-5) GN=Anae109_2370 PE=4 SV=1: CheR [K00575; EC 2.1.1.80]
  SOIL9_48580: signal transduction histidine kinase with and activity : Protein-glutamate methylesterase OS=Anabaena variabilis (strain ATCC 29413 / PCC 7937) GN=Ava_0314 PE=4 SV=1: CheB_methylest: CheR_N: CheR: PAS_10 [K13924; EC 2.1.1.80, 3.1.1.61]
  SOIL9_06130: chemotaxis protein : Methyl-accepting chemotaxis sensory transducer OS=Rhodothermus marinus (strain ATCC 43812 / DSM 4252 / R-10) GN=Rmar_2782 PE=4 SV=1: MCPsignal [K03406]
  SOIL9_06150: chemotaxis partial : Chemotaxis protein OS=Burkholderia sp. MP-1 GN=BG58_15470 PE=4 SV=1: 4HB_MCP_1: HAMP: PAS_9: HAMP: MCPsignal [K03406]
  SOIL9_06160: chemotaxis protein : Methyl-accepting chemotaxis sensory transducer OS=Thiorhodospira sibirica ATCC 700588 GN=ThisiDRAFT_1409 PE=4 SV=1: 4HB_MCP_1: HAMP: MCPsignal [K03406]
  SOIL9_09180: chemotaxis partial : Globin-coupled methyl-accepting chemotaxis protein (Modular protein) OS=Candidatus Nitrospira defluvii GN=cheM PE=3 SV=1: 4HB_MCP_1: HAMP: PAS_9: MCPsignal [K03406]
  SOIL9_09810: chemotaxis partial : Globin-coupled methyl-accepting chemotaxis protein (Modular protein) OS=Candidatus Nitrospira defluvii GN=cheM PE=3 SV=1: HAMP: PAS_9: MCPsignal [K03406]
  SOIL9_09820: chemotaxis protein : Chemotaxis protein OS=Listonella anguillarum M3 GN=N175_16910 PE=4 SV=1: DUF3365: HAMP: MCPsignal [K03406]
  SOIL9_09830: chemotaxis protein : Methyl-accepting chemotaxis protein OS=Desulfovibrio africanus PCS GN=PCS_01416 PE=4 SV=1: HAMP: MCPsignal [K03406]
  SOIL9_15130: chemotaxis partial : Globin-coupled methyl-accepting chemotaxis protein (Modular protein) OS=Candidatus Nitrospira defluvii GN=cheM PE=3 SV=1: 4HB_MCP_1: HAMP: PAS_9: MCPsignal [K03406]
  SOIL9_19480: methyl-accepting chemotaxis sensory transducer with pas pac sensor : Methyl-accepting chemotaxis sensory transducer with Pas/Pac sensor OS=Pirellula staleyi (strain ATCC 27377 / DSM 6068 / ICPB 4128) GN=Psta_3072 PE=4 SV=1: 4HB_MCP_1: HAMP: PAS_9: MCPsignal [K03406]
  SOIL9_21450: chemotaxis protein : Histidine kinase, HAMP region:chemotaxis sensory transducer OS=Candidatus Methylomirabilis oxyfera GN=DAMO_1725 PE=4 SV=1: 4HB_MCP_1: HAMP: MCPsignal [K03406]
  SOIL9_32910: chemotaxis partial : Globin-coupled methyl-accepting chemotaxis protein (Modular protein) OS=Candidatus Nitrospira defluvii GN=cheM PE=3 SV=1: 4HB_MCP_1: HAMP: PAS_9: MCPsignal [K03406]
  SOIL9_36680: methyl-accepting chemotaxis protein : Methyl-accepting chemotaxis sensory transducer OS=Crinalium epipsammum PCC 9333 GN=Cri9333_3524 PE=4 SV=1: MCPsignal [K03406]
  SOIL9_45440: chemotaxis protein : Methyl-accepting chemotaxis (MCP) signaling domain protein OS=Vibrio cholerae CP1047(20) GN=VCCP1047_2988 PE=4 SV=1: 4HB_MCP_1: HAMP: HAMP: MCPsignal [K03406]
  SOIL9_47160: chemotaxis partial : Globin-coupled methyl-accepting chemotaxis protein (Modular protein) OS=Candidatus Nitrospira defluvii GN=cheM PE=3 SV=1: 4HB_MCP_1: HAMP: PAS_9: MCPsignal [K03406]
  SOIL9_57150: chemotaxis partial : Globin-coupled methyl-accepting chemotaxis protein (Modular protein) OS=Candidatus Nitrospira defluvii GN=cheM PE=3 SV=1: 4HB_MCP_1: HAMP: PAS_9: MCPsignal [K03406]
  SOIL9_60830: chemotaxis partial : Globin-coupled methyl-accepting chemotaxis protein (Modular protein) OS=Candidatus Nitrospira defluvii GN=cheM PE=3 SV=1: 4HB_MCP_1: HAMP: PAS_9: MCPsignal [K03406]
  SOIL9_70440: chemotaxis partial : Globin-coupled methyl-accepting chemotaxis protein (Modular protein) OS=Candidatus Nitrospira defluvii GN=cheM PE=3 SV=1: 4HB_MCP_1: HAMP: PAS_9: HAMP: MCPsignal [K03406]
  SOIL9_71690: chemotaxis partial : Globin-coupled methyl-accepting chemotaxis protein (Modular protein) OS=Candidatus Nitrospira defluvii GN=cheM PE=3 SV=1: 4HB_MCP_1: HAMP: PAS_9: MCPsignal [K03406]
  SOIL9_74490: chemotaxis protein : Histidine kinase, HAMP region:chemotaxis sensory transducer OS=Candidatus Methylomirabilis oxyfera GN=DAMO_1725 PE=4 SV=1: 4HB_MCP_1: HAMP: MCPsignal [K03406]
  SOIL9_77260: chemotaxis partial : Putative methyl-accepting chemotaxis protein (MCP) with multiple PAS domains OS=Bradyrhizobium sp. ORS 375 GN=BRAO375_800034 PE=4 SV=1: 4HB_MCP_1: HAMP: PAS_9: MCPsignal [K03406]
  SOIL9_85740: chemotaxis protein : Histidine kinase, HAMP region:chemotaxis sensory transducer OS=Candidatus Methylomirabilis oxyfera GN=DAMO_1725 PE=4 SV=1: 4HB_MCP_1: HAMP: MCPsignal [K03406]
  SOIL9_09170: chemotaxis protein : Chemotaxis signal transduction protein CheW OS=Candidatus Nitrospira defluvii GN=cheW PE=4 SV=1: CheW [K03408]
  SOIL9_09800: chemotaxis protein : Chemotaxis signal transduction protein CheW OS=Candidatus Nitrospira defluvii GN=cheW PE=4 SV=1: CheW [K03408]
  SOIL9_14590: chemotaxis protein : Chemotaxis signal transduction protein CheW OS=Candidatus Nitrospira defluvii GN=cheW PE=4 SV=1: CheW [K03408]
  SOIL9_19490: chemotaxis protein : CheW protein OS=Pirellula staleyi (strain ATCC 27377 / DSM 6068 / ICPB 4128) GN=Psta_3073 PE=4 SV=1: CheW [K03408]
  SOIL9_21460: chemotaxis protein : Chemotaxis signal transduction protein CheW OS=Candidatus Nitrospira defluvii GN=cheW PE=4 SV=1: CheW [K03408]
  SOIL9_36690: chemotaxis protein : CheW protein OS=Crinalium epipsammum PCC 9333 GN=Cri9333_3523 PE=4 SV=1: CheW [K03408]
  SOIL9_47150: chemotaxis protein : Chemotaxis signal transduction protein CheW OS=Candidatus Nitrospira defluvii GN=cheW PE=4 SV=1: CheW [K03408]
  SOIL9_51550: chemotaxis protein : Putative chemotaxis signal transduction protein CheW OS=Actinoplanes friuliensis DSM 7358 GN=AFR_25675 PE=4 SV=1: CheW [K03408]
  SOIL9_51570: chemotaxis protein : Uncharacterized protein OS=Pseudogulbenkiania ferrooxidans EGD-HP2 GN=O166_02540 PE=4 SV=1: CheW [K03408]
  SOIL9_71720: chemotaxis protein : Chemotaxis signal transduction protein CheW OS=Candidatus Nitrospira defluvii GN=cheW PE=4 SV=1: CheW [K03408]
  SOIL9_74480: chemotaxis protein : Chemotaxis signal transduction protein CheW OS=Candidatus Nitrospira defluvii GN=cheW PE=4 SV=1: CheW [K03408]
  SOIL9_05810: signal transduction histidine kinase : Histidine kinase OS=Crinalium epipsammum PCC 9333 GN=Cri9333_3522 PE=4 SV=1: Hpt: H-kinase_dim [K03407; EC 2.7.13.3]
  SOIL9_09790: chemotaxis protein : Histidine kinase OS=Desulfohalobium retbaense (strain DSM 5692) GN=Dret_0656 PE=4 SV=1: Hpt: Hpt: H-kinase_dim: HATPase_c: CheW [K03407; EC 2.7.13.3]
  SOIL9_19500: chemotaxis protein : Histidine kinase OS=Pirellula staleyi (strain ATCC 27377 / DSM 6068 / ICPB 4128) GN=Psta_3074 PE=4 SV=1: Hpt: H-kinase_dim: HATPase_c: CheW: CheW [K03407; EC 2.7.13.3]
  SOIL9_36700: chemotaxis protein : Histidine kinase OS=Crinalium epipsammum PCC 9333 GN=Cri9333_3522 PE=4 SV=1: Hpt: H-kinase_dim: HATPase_c: CheW [K03407; EC 2.7.13.3]
  SOIL9_51530: signal transduction histidine kinase : CheA signal transduction histidine kinase OS=Anaeromyxobacter sp. (strain Fw109-5) GN=Anae109_2367 PE=4 SV=1: Hpt: HATPase_c: CheW: Response_reg [K03407; EC 2.7.13.3]
  SOIL9_09780: fis family transcriptional regulator : Response regulator receiver protein OS=Gallionella capsiferriformans (strain ES-2) GN=Galf_1020 PE=4 SV=1: Response_reg [K03413]
  SOIL9_09880: chemotaxis protein : Response regulator receiver protein OS=Arcobacter nitrofigilis (strain ATCC 33309 / DSM 7299 / LMG 7604 / NCTC 12251 / CI) GN=Arnit_0721 PE=4 SV=1: Response_reg [K03413]
  SOIL9_19470: histidine kinase : Response regulator containing a CheY-like receiver domain and a GGDEF domain OS=Singulisphaera acidiphila (strain ATCC BAA-1392 / DSM 18658 / VKM B-2454 / MOB10) GN=Sinac_3686 PE=4 SV=1: Response_reg [K03413]
  SOIL9_36650: response regulator receiver protein : Response regulator receiver protein OS=Crinalium epipsammum PCC 9333 GN=Cri9333_3528 PE=4 SV=1: Response_reg [K03413]
  SOIL9_09870: chemotaxis response regulator protein-glutamate methylesterase : Chemotaxis response regulator protein-glutamate methylesterase OS=Candidatus Methylomirabilis oxyfera GN=cheB PE=3 SV=1: Response_reg: CheB_methylest [K03412; EC 3.1.1.61, 3.5.1.44]
  SOIL9_19460: response regulator receiver modulated methylesterase : Chemotaxis response regulator protein-glutamate methylesterase OS=Candidatus Contendobacter odensis Run_B_J11 GN=cheB PE=3 SV=1: Response_reg: CheB_methylest [K03412; EC 3.1.1.61, 3.5.1.44]
  SOIL9_24180: chemotaxis protein : Uncharacterized protein OS=Asticcacaulis sp. AC466 GN=AEAC466_07295 PE=4 SV=1: CheB_methylest [K03412; EC 3.1.1.61, 3.5.1.44]
  SOIL9_36660: chemotaxis response regulator protein-glutamate methylesterase : Chemotaxis response regulator protein-glutamate methylesterase OS=Crinalium epipsammum PCC 9333 GN=cheB PE=3 SV=1: Response_reg: CheB_methylest [K03412; EC 3.1.1.61, 3.5.1.44]
  SOIL9_48600: chemotaxis protein : Chemotaxis protein CheB OS=Tolypothrix bouteillei VB521301 GN=DA73_11040 PE=4 SV=1: CheB_methylest [K03412; EC 3.1.1.61, 3.5.1.44]
  SOIL9_51520: chemotaxis protein : Chemotaxis response regulator protein-glutamate methylesterase OS=Herbaspirillum sp. CF444 GN=cheB PE=3 SV=1: Response_reg: CheB_methylest [K03412; EC 3.1.1.61, 3.5.1.44]
  SOIL9_06410: chemotaxis protein : Chemotaxis protein CheW OS=Ralstonia pickettii DTP0602 GN=N234_31910 PE=4 SV=1: CheR: TPR_16 [K13486]
  SOIL9_06430: chemotaxis protein : Uncharacterized protein OS=Arenimonas composti TR7-09 = DSM 18010 GN=P873_14335 PE=4 SV=1: HAMP: MCPsignal [K13487]
  SOIL9_06420: chemotaxis protein : CheW protein OS=Nostoc sp. PCC 7107 GN=Nos7107_1450 PE=4 SV=1: CheW [K13488]
  SOIL9_06400: protein : Chemotaxis signal transduction protein OS=Singulisphaera acidiphila (strain ATCC BAA-1392 / DSM 18658 / VKM B-2454 / MOB10) GN=Sinac_4832 PE=4 SV=1: CheW [K13489]
  SOIL9_06390: signal transduction histidine kinase : Response regulator receiver domain protein OS=bacterium UASB270 GN=U27_04003 PE=4 SV=1: Hpt: HATPase_c: CheW: Response_reg [K13490]
  SOIL9_06380: chemotaxis protein : Chemotaxis response regulator protein-glutamate methylesterase OS=Cyanothece sp. (strain PCC 8802) GN=cheB PE=3 SV=1: Response_reg: CheB_methylest [K13491; EC 3.1.1.61]
  SOIL9_18220: sensor histidine kinase : ATPase OS=Microvirga aerilata GN=JH26_25195 PE=4 SV=1: PAS_2: GAF: PHY: HisKA: HATPase_c [K11354; EC 2.7.13.3]
  SOIL9_12780: pas domain s-box : Uncharacterized protein OS=uncultured bacterium GN=ACD_75C00961G0003 PE=4 SV=1: PAS_9: PAS_4: PAS_8: PAS_9: HisKA: HATPase_c: Response_reg [K13587; EC 2.7.13.3]
  SOIL9_13580: pas pac sensor hybrid histidine kinase : PAS/PAC sensor hybrid histidine kinase OS=Haliangium ochraceum (strain DSM 14365 / JCM 11303 / SMP-2) GN=Hoch_2685 PE=4 SV=1: PAS_8: PAS_4: HisKA: HATPase_c: Response_reg [K13587; EC 2.7.13.3]
  SOIL9_15640: multi-sensor hybrid histidine kinase : PAS/PAC sensor hybrid histidine kinase OS=uncultured bacterium GN=ACD_75C00374G0005 PE=4 SV=1: PAS_4: PAS_3: PAS_8: PAS_3: HisKA: HATPase_c: Response_reg [K13587; EC 2.7.13.3]
  SOIL9_18140: pas pac sensor hybrid histidine kinase : Histidine kinase OS=uncultured planctomycete GN=HGMM_F01A04C16 PE=4 SV=1: PAS_4: HisKA: HATPase_c: Response_reg [K13587; EC 2.7.13.3]
  SOIL9_40410: pas pac sensor hybrid histidine kinase : Sensor histidine kinase response regulator, PAS and PAS domain-containing OS=Geobacter bemidjiensis (strain Bem / ATCC BAA-1014 / DSM 16622) GN=Gbem_3878 PE=4 SV=1: PAS_9: PAS_8: PAS_4: HisKA: HATPase_c: Response_reg [K13587; EC 2.7.13.3]
  SOIL9_47350: multi-sensor hybrid histidine kinase : Multi-sensor hybrid histidine kinase OS=Spirochaeta smaragdinae (strain DSM 11293 / JCM 15392 / SEBR 4228) GN=Spirs_1827 PE=4 SV=1: Response_reg: PAS_4: HisKA: HATPase_c: Response_reg [K13587; EC 2.7.13.3]
  SOIL9_80180: pas pac sensor hybrid histidine kinase : PAS/PAC sensor hybrid histidine kinase OS=Caldithrix abyssi DSM 13497 GN=Calab_2608 PE=4 SV=1: PAS: PAS: PAS_3: HisKA: HATPase_c: Response_reg [K13587; EC 2.7.13.3]
  SOIL9_25920: fis family transcriptional regulator : Marine sediment metagenome DNA, contig: S01H1_S18739 (Fragment) OS=marine sediment metagenome GN=S01H1_51886 PE=4 SV=1: Response_reg [K13041]
  SOIL9_28340: histidine kinase : Signal transduction histidine kinase, nitrogen specific, NtrB OS=uncultured bacterium GN=ACD_75C00451G0002 PE=4 SV=1: PAS_9: HisKA: HATPase_c [K14986; EC 2.7.13.3]
  SOIL9_65610: membrane protein : Cytochrome-c oxidase OS=Isosphaera pallida (strain ATCC 43644 / DSM 9630 / IS1B) GN=Isop_0396 PE=4 SV=1: COX1 [K00404; EC 7.1.1.9]
  SOIL9_65620: cytochrome c oxidase mono-heme subunit : Cytochrome C oxidase mono-heme subunit/FixO OS=Isosphaera pallida (strain ATCC 43644 / DSM 9630 / IS1B) GN=Isop_0397 PE=4 SV=1: FixO [K00405]
  SOIL9_07680: outer membrane efflux protein : Uncharacterized protein OS=Planctomyces maris DSM 8797 GN=PM8797T_09634 PE=4 SV=1: OEP [K12340]
  SOIL9_09710: polysaccharide export protein : Wza OS=Blastopirellula marina DSM 3645 GN=DSM3645_28367 PE=4 SV=1: Poly_export [K01991]
  SOIL9_28910: Polysaccharide export protein OS=Rhodopirellula maiorica SM1 GN=RMSM_06388 PE=4 SV=1: SLBB [K01991]
  SOIL9_83070: polysaccharide export protein wza : Polysaccharide export protein Wza OS=Haematobacter missouriensis GN=CG51_11265 PE=4 SV=1: Poly_export [K01991]
  SOIL9_83210: polysaccharide export protein : Polysaccharide export protein OS=Rhodopirellula maiorica SM1 GN=RMSM_04496 PE=4 SV=1: Poly_export: Poly_export [K01991]
  unnamed protein product (SOIL9_66740): BLAST_uniprot: no_hits [K02398]
